Pyrimidine biosynthesis in Candidatus Endoriftia persephone

Genome GCF_023733635.1 (Gammaproteobacteria); 9 of 10 orthologous groups present.

- PyrB, Asparta (COG0540; Hte carbamoyltransferase, catalytic subunit): L0Y14_RS03040 (WP_006475714.1, 326 aa)
- PyrC, Dihydroorotase (COG0418; EC 3.5.2.3): L0Y14_RS13100 (WP_006474844.1, 344 aa)
  (S)-dihydroorotate + H2O = N-carbamoyl-L-aspartate + H(+)
- AllB, Dihydroorotase (COG0044; EC 3.5.2.3): L0Y14_RS03035 (WP_006475715.1, 431 aa)
  (S)-dihydroorotate + H2O = N-carbamoyl-L-aspartate + H(+)
- PyrD, Dihydroorotate dehydrogenase (COG0167; EC 1.3.5.2): L0Y14_RS00180 (WP_006475146.1, 322 aa), L0Y14_RS13400 (WP_006475491.1, 335 aa)
  (S)-dihydroorotate + a quinone = orotate + a quinol
- PyrE, Orotate phosphoribosyltransferase (COG0461; EC 2.4.2.10): L0Y14_RS14045 (WP_005959891.1, 213 aa)
  orotidine 5'-phosphate + diphosphate = orotate + 5-phospho-alpha-D-ribose 1-diphosphate
- PyrF, Orotidine-5'-phosphate decarboxylase (COG0284; EC 4.1.1.23): L0Y14_RS11205 (WP_006473929.1, 240 aa)
  orotidine 5'-phosphate + H(+) = UMP + CO2
- Adk, Adenylate kinase (COG0563; EC 2.7.4.3): L0Y14_RS11605 (WP_005960979.1, 213 aa), L0Y14_RS12510 (WP_006475694.1, 214 aa)
  AMP + ATP = 2 ADP
- PyrH, Uridylate kinase (COG0528; EC 2.7.4.22): L0Y14_RS04815 (WP_005959109.1, 240 aa)
  UMP + ATP = UDP + ADP
- PyrG, CTP synthase (UTP-ammonia lyase) (COG0504; EC 6.3.4.2): L0Y14_RS04610 (WP_006475214.1, 543 aa)
  UTP + L-glutamine + ATP + H2O = CTP + L-glutamate + ADP + phosphate + 2 H(+)
Not found in this genome: Ndk (COG0105)
